Organism: Amborella trichopoda
Source: MapMan bin assignment (PLAZA 5.0)

Genes assigned to this bin (1):
- ATR0706G130

MapMan bin: Lipid metabolism > lipid degradation > fatty acid degradation > glyoxylate cycle > acetate-malate shunt > peroxisomal acetyl-CoA synthetase (ACN/BZU)
Identifier: 5.7.3.6.6.1
Parent bin: Lipid metabolism > lipid degradation > fatty acid degradation > glyoxylate cycle > acetate-malate shunt
